Organism: Teichococcus oryzae. Proteins placed by automatic annotation (unreviewed entries).

Sub-pathway: menaquinol from 1,4-dihydroxy-2-naphthoate
Step 2 of 2: demethylmenaquinone methyltransferase (EC 2.1.1.163); 2-methoxy-6-polyprenyl-1,4-benzoquinol methylase (EC 2.1.1.201). Genes: ubiE (F0Q34_06495, A0A5B2THX8)
  a 2-demethylmenaquinol + S-adenosyl-L-methionine = a menaquinol + S-adenosyl-L-homocysteine + H(+) [RHEA:42640]
  a 2-methoxy-6-(all-trans-polyprenyl)benzene-1,4-diol + S-adenosyl-L-methionine = a 5-methoxy-2-methyl-3-(all-trans-polyprenyl)benzene-1,4-diol + S-adenosyl-L-homocysteine + H(+) [RHEA:28286]

Pathway: menaquinone biosynthesis (quinol/quinone metabolism) in Teichococcus oryzae.
